Enzyme classification > EC_1 oxidoreductases > EC_1.8 oxidoreductase acting on sulfur group of donor
Brachypodium distachyon, MapMan bin assignment (PLAZA 5.0)

Identifier: 50.1.8
Parent bin: Enzyme classification > EC_1 oxidoreductases

Genes assigned to this bin (1):
- LOC100838881 (sulfiredoxin, chloroplastic/mitochondrial)
